ecModel_batch_curated (Yeast-Species-GEMs, ec_Lachancea_fermentati_GEM): Reactions with no subsystem (part 3 of 19)
Organism: Lachancea fermentati
3516 reactions and 670 genes.

reaction | equation | compartment | EC | gene rule | PMID
r_1095_REV: yUMP synthetase (reversible) | H2O + pseudouridine 5'-phosphate → ribose-5-phosphate + uracil | cytoplasm | 5.4.99.-, 5.4.99.25, 5.4.99.44, 5.4.99.45 | A0A1G4M860_LACFM or A0A1G4MLA7_LACFM or A0A1G4M9L3_LACFM | -
r_1095: yUMP synthetase | ribose-5-phosphate + uracil → H2O + pseudouridine 5'-phosphate | cytoplasm | 5.4.99.-, 5.4.99.25, 5.4.99.44, 5.4.99.45 | A0A1G4M860_LACFM or A0A1G4MLA7_LACFM or A0A1G4M9L3_LACFM | -
r_4641_REV: uracil hydro-lyase (adding D-ribose 5-phosphate;pseudouridine-5'-phosphate-forming) (reversible) | H2O + pseudouridine 5'-phosphate → uracil + aldehydo-D-ribose 5-phosphate | cytoplasm | 4.2.1.70 | A0A1G4M689_LACFM | -
r_4330_REV: Pyridoxine:NADP+ 4-oxidoreductase (reversible) | H+ + NADPH + pyridoxal → NADP(+) + pyridoxine | cytoplasm | 1.1.1.65 | A0A1G4MF20_LACFM | -
r_4576: (R)-2,3-Dihydroxy-3-methylbutanoate:NADP+ oxidoreductase (isomerizing) | NADP(+) + (R)-2,3-dihydroxy-3-methylbutanoate → H+ + NADPH + 3-hydroxy-3-methyl-2-oxobutanoate | cytoplasm | 1.1.1.86 | - | -
r_4576_REV: (R)-2,3-Dihydroxy-3-methylbutanoate:NADP+ oxidoreductase (isomerizing) (reversible) | H+ + NADPH + 3-hydroxy-3-methyl-2-oxobutanoate → NADP(+) + (R)-2,3-dihydroxy-3-methylbutanoate | cytoplasm | 1.1.1.86 | - | -
r_4580: (R)-2,3-dihydroxy-3-methylbutanoate:NADP+ oxidoreductase (isomerizing) | NADP(+) + (R)-2,3-dihydroxy-3-methylbutanoate → H+ + NADPH + (2S)-2-acetolactate | cytoplasm | 1.1.1.383, 1.1.1.86 | - | -
r_4158_REV: NADPH2:quinone oxidoreductase (reversible) | NADP(+) + 2 1,4-benzosemiquinone → H+ + NADPH + 2 quinone | cytoplasm | 1.6.5.5 | A0A1G4MD46_LACFM | -
r_4158: NADPH2:quinone oxidoreductase | H+ + NADPH + 2 quinone → NADP(+) + 2 1,4-benzosemiquinone | cytoplasm | 1.6.5.5 | A0A1G4MD46_LACFM | -
r_4275_REV: Fe(II):NADP+ oxidoreductase (reversible) | H+ [cytoplasm] + 2 iron(2+) [cytoplasm] + NADP(+) [cytoplasm] → NADPH [cytoplasm] + 2 iron(3+) [extracellular] | several | 1.16.1.7 | A0A1G4MAB5_LACFM or A0A1G4MJ24_LACFM or A0A1G4MIK1_LACFM or A0A1G4M7U9_LACFM or A0A1G4ME86_LACFM | -
r_4275: Fe(II):NADP+ oxidoreductase | NADPH [cytoplasm] + 2 iron(3+) [extracellular] → H+ [cytoplasm] + 2 iron(2+) [cytoplasm] + NADP(+) [cytoplasm] | several | 1.16.1.7 | A0A1G4MAB5_LACFM or A0A1G4MJ24_LACFM or A0A1G4MIK1_LACFM or A0A1G4M7U9_LACFM or A0A1G4ME86_LACFM | -
r_1179: iron (II) transport | iron(2+) [cytoplasm] → iron(2+) [mitochondrion] | several | - | A0A1G4MH79_LACFM | -
r_4217: Fe(II):oxygen oxidoreductase; Fe2+:oxygen oxidoreductase | 4 H+ + 4 iron(2+) + oxygen → 2 H2O + 4 iron(3+) | mitochondrion | 1.16.3.1 | A0A1G4MDT9_LACFM | -
r_4217_REV: Fe(II):oxygen oxidoreductase; Fe2+:oxygen oxidoreductase (reversible) | 2 H2O + 4 iron(3+) → 4 H+ + 4 iron(2+) + oxygen | mitochondrion | 1.16.3.1 | A0A1G4MDT9_LACFM | -
r_4276_REV: Fe(II):NADP+ oxidoreductase (reversible) | H+ [cytoplasm] + 2 iron(2+) [cytoplasm] + NADP(+) [cytoplasm] → NADPH [cytoplasm] + 2 iron(3+) [vacuole] | several | 1.16.1.7 | A0A1G4MAJ7_LACFM | -
r_4276: Fe(II):NADP+ oxidoreductase | NADPH [cytoplasm] + 2 iron(3+) [vacuole] → H+ [cytoplasm] + 2 iron(2+) [cytoplasm] + NADP(+) [cytoplasm] | several | 1.16.1.7 | A0A1G4MAJ7_LACFM | -
r_4490_REV: Xylitol:NADP+ 4-oxidoreductase (L-xylulose-forming) (reversible) | NADP(+) + xylitol → H+ + NADPH + L-xylulose | cytoplasm | 1.1.1.10 | - | -
r_4490: Xylitol:NADP+ 4-oxidoreductase (L-xylulose-forming) | H+ + NADPH + L-xylulose → NADP(+) + xylitol | cytoplasm | 1.1.1.10 | - | -
r_5174_REV: D-glucitol:DP+ oxidoreductase (reversible) | D-glucitol + NADP(+) → H+ + L-sorbose + NADPH | cytoplasm | 1.14.13.- | A0A1G4ME45_LACFM or A0A1G4MFJ2_LACFM or A0A1G4MIQ7_LACFM | -
r_5174: D-glucitol:DP+ oxidoreductase | H+ + L-sorbose + NADPH → D-glucitol + NADP(+) | cytoplasm | 1.14.13.- | A0A1G4ME45_LACFM or A0A1G4MFJ2_LACFM or A0A1G4MIQ7_LACFM | -
r_1717_REV: D-sorbitol transport (reversible) | D-glucitol [cytoplasm] → D-glucitol [extracellular] | several | - | A0A1G4MC24_LACFM or A0A1G4MC24_LACFM or Lachancea_fermentati@Seq_2144 or Lachancea_fermentati@Seq_470 or A0A1G4MC24_LACFM or A0A1G4MBI6_LACFM | -
r_1717: D-sorbitol transport | D-glucitol [extracellular] → D-glucitol [cytoplasm] | several | - | A0A1G4MC24_LACFM or A0A1G4MC24_LACFM or Lachancea_fermentati@Seq_2144 or Lachancea_fermentati@Seq_470 or A0A1G4MC24_LACFM or A0A1G4MBI6_LACFM | -
r_1910_REV: L-sorbose transport (reversible) | L-sorbose [cytoplasm] → L-sorbose [extracellular] | several | - | A0A1G4MC24_LACFM or A0A1G4MC24_LACFM or Lachancea_fermentati@Seq_2144 or Lachancea_fermentati@Seq_470 or A0A1G4MC24_LACFM or A0A1G4MBI6_LACFM | -
r_1910: L-sorbose transport | L-sorbose [extracellular] → L-sorbose [cytoplasm] | several | - | A0A1G4MC24_LACFM or A0A1G4MC24_LACFM or Lachancea_fermentati@Seq_2144 or Lachancea_fermentati@Seq_470 or A0A1G4MC24_LACFM or A0A1G4MBI6_LACFM | -
r_4221_REV: D-Iditol:NAD+ 2-oxidoreductase (reversible) | H+ + L-sorbose + NADH → NAD + L-iditol | cytoplasm | 1.1.1.14 | A0A1G4M799_LACFM | -
r_4221: D-Iditol:NAD+ 2-oxidoreductase | NAD + L-iditol → H+ + L-sorbose + NADH | cytoplasm | 1.1.1.14 | A0A1G4M799_LACFM | -
r_2105_REV: xylitol transport (reversible) | xylitol [cytoplasm] → xylitol [extracellular] | several | - | A0A1G4MC24_LACFM or A0A1G4M666_LACFM or A0A1G4MC24_LACFM or A0A1G4MB78_LACFM or Lachancea_fermentati@Seq_2144 or Lachancea_fermentati@Seq_470 or A0A1G4MC24_LACFM or A0A1G4MBI6_LACFM | -
r_2105: xylitol transport | xylitol [extracellular] → xylitol [cytoplasm] | several | - | A0A1G4MC24_LACFM or A0A1G4M666_LACFM or A0A1G4MC24_LACFM or A0A1G4MB78_LACFM or Lachancea_fermentati@Seq_2144 or Lachancea_fermentati@Seq_470 or A0A1G4MC24_LACFM or A0A1G4MBI6_LACFM | -
r_1253_REV: pyridoxine symport (reversible) | H+ [cytoplasm] + pyridoxine [cytoplasm] → H+ [extracellular] + pyridoxine [extracellular] | several | - | A0A1G4MB40_LACFM | -
r_1253: pyridoxine symport | H+ [extracellular] + pyridoxine [extracellular] → H+ [cytoplasm] + pyridoxine [cytoplasm] | several | - | A0A1G4MB40_LACFM | -
r_0454_REVNo1: fumarate reductase (reversible) (No1) | FAD [mitochondrion] + succinate [mitochondrion] + 4.2215e-07 prot_A0A1G4MA43 [cytoplasm] → FADH2 [mitochondrion] + fumarate [mitochondrion] | several | - | A0A1G4MA43_LACFM | -
r_0454No1: fumarate reductase (No1) | FADH2 [mitochondrion] + fumarate [mitochondrion] + 4.2215e-07 prot_A0A1G4MA43 [cytoplasm] → FAD [mitochondrion] + succinate [mitochondrion] | several | - | A0A1G4MA43_LACFM | -
r_4264No1: succinate:NAD+ oxidoreductase (No1) | fumarate [mitochondrion] + H+ [mitochondrion] + NADH [mitochondrion] + 4.2215e-07 prot_A0A1G4MA43 [cytoplasm] → NAD [mitochondrion] + succinate [mitochondrion] | several | - | A0A1G4MA43_LACFM | -
r_4356_REV: 2-aminobutyrate transport (reversible) | H+ [cytoplasm] + 2-aminobutanoate [cytoplasm] → H+ [extracellular] + 2-aminobutanoate [extracellular] | several | - | - | -
r_4356: 2-aminobutyrate transport | H+ [extracellular] + 2-aminobutanoate [extracellular] → H+ [cytoplasm] + 2-aminobutanoate [cytoplasm] | several | - | - | -
r_0070: 4-hydroxybenzoate formation | 4-hydroxybenzoyl-CoA + H2O → 4-hydroxybenzoate + CoA + H+ | mitochondrion | - | - | -
r_1611_REV: 4-hydroxybenzoate transport (reversible) | 4-hydroxybenzoate [mitochondrion] → 4-hydroxybenzoate [cytoplasm] | several | - | - | -
r_1611: 4-hydroxybenzoate transport | 4-hydroxybenzoate [cytoplasm] → 4-hydroxybenzoate [mitochondrion] | several | - | - | -
r_0119: acyl carrier protein synthase | CoA + H2O → adenosine 3',5'-bismonophosphate + 2 H+ + pantetheine 4'-phosphate | mitochondrion | 2.7.8.7 | A0A1G4MHH2_LACFM | -
r_1642_REV: adenosine 3',5'-bisphosphate transport (reversible) | adenosine 3',5'-bismonophosphate [mitochondrion] → adenosine 3',5'-bismonophosphate [cytoplasm] | several | - | A0A1G4MKM9_LACFM | -
r_1642: adenosine 3',5'-bisphosphate transport | adenosine 3',5'-bismonophosphate [cytoplasm] → adenosine 3',5'-bismonophosphate [mitochondrion] | several | - | A0A1G4MKM9_LACFM | -
r_1998_REV: PAP uniport (reversible) | adenosine 3',5'-bismonophosphate [cytoplasm] → adenosine 3',5'-bismonophosphate [extracellular] | several | - | - | -
r_1998: PAP uniport | adenosine 3',5'-bismonophosphate [extracellular] → adenosine 3',5'-bismonophosphate [cytoplasm] | several | - | - | -
r_1997: panthetheine-phosphate adenylyltransferase | ATP + H+ + pantetheine 4'-phosphate → 3'-dephospho-CoA + diphosphate | mitochondrion | - | - | -
r_1996_REV: panthetheine 4'-phosphate transport (reversible) | pantetheine 4'-phosphate [mitochondrion] → pantetheine 4'-phosphate [cytoplasm] | several | - | - | -
r_1996: panthetheine 4'-phosphate transport | pantetheine 4'-phosphate [cytoplasm] → pantetheine 4'-phosphate [mitochondrion] | several | - | - | -
r_0500: glycine C-acetyltransferase | CoA + L-2-amino-3-oxobutanoate → acetyl-CoA + L-glycine | cytoplasm | - | - | -
r_0551: hydrogen peroxide reductase (thioredoxin) | hydrogen peroxide + TRX1 → 2 H2O + TRX1 disulphide | mitochondrion | 1.11.1.15 | A0A1G4M7G2_LACFM and A0A1G4M8Y5_LACFM | -
r_0696: lactaldehyde dehydrogenase | (S)-lactaldehyde + H2O + NAD → (S)-lactate + 2 H+ + NADH | cytoplasm | - | A0A1G4M8Z4_LACFM or A0A1G4MAI8_LACFM or A0A1G4MIF6_LACFM or A0A1G4MI98_LACFM | -
r_0770: NADH dehydrogenase, cytosolic/mitochondrial | H+ [cytoplasm] + NADH [cytoplasm] + ubiquinone-6 [mitochondrion] → NAD [cytoplasm] + ubiquinol-6 [mitochondrion] | several | 1.6.5.9 | A0A1G4MAZ8_LACFM | -
r_0791: nucleoside diphosphatase | H2O + UDP → H+ + phosphate + UMP | Golgi | 3.6.1.42 | A0A1G4M8N8_LACFM | -
r_4611_REV: UMP transport (reversible) | UMP [Golgi] → UMP [cytoplasm] | several | - | - | -
r_2089: UMP transport | UMP [cytoplasm] → UMP [nucleus] | several | - | - | -
r_2089_REV: UMP transport (reversible) | UMP [nucleus] → UMP [cytoplasm] | several | - | - | -
r_4049: RNA pseudoreaction | 0.0445348 AMP + 0.0432762 CMP + 0.0445348 GMP + 0.0579921 UMP → RNA | cytoplasm | - | - | -
r_4611: UMP transport | UMP [cytoplasm] → UMP [Golgi] | several | - | - | -
r_4616: UMP transport | UMP [cytoplasm] → UMP [endoplasmic reticulum] | several | - | - | -
r_4170_REV: UDP-N-acetyl-D-glucosamine:dolichyl-phosphate N-acetyl-D-glucosamine phosphotransferase (reversible) | N-Acetyl-D-glucosaminyldiphosphodolichol + UMP → dolichyl phosphate + UDP-N-acetyl-alpha-D-glucosamine | endoplasmic reticulum | 2.7.8.15 | A0A1G4M9H9_LACFM | -
r_4170: UDP-N-acetyl-D-glucosamine:dolichyl-phosphate N-acetyl-D-glucosamine phosphotransferase | dolichyl phosphate + UDP-N-acetyl-alpha-D-glucosamine → N-Acetyl-D-glucosaminyldiphosphodolichol + UMP | endoplasmic reticulum | 2.7.8.15 | A0A1G4M9H9_LACFM | -
r_4159No1: UDP-N-acetylglucosamine transferase subunit ALG14 (Asparagine-linked glycosylation protein 14) (No1) | UDP-N-acetyl-alpha-D-glucosamine [endoplasmic reticulum] + N-Acetyl-D-glucosaminyldiphosphodolichol [endoplasmic reticulum] + 5.848e-07 prot_A0A1G4MAZ9 [cytoplasm] + 5.848e-07 prot_A0A1G4MCX7 [cytoplasm] → H+ [endoplasmic reticulum] + UDP [endoplasmic reticulum] + N,N'-Chitobiosyldiphosphodolichol [endoplasmic reticulum] | several | - | A0A1G4MCX7_LACFM and A0A1G4MAZ9_LACFM | -
r_4159_REVNo1: UDP-N-acetylglucosamine transferase subunit ALG14 (Asparagine-linked glycosylation protein 14) (reversible) (No1) | H+ [endoplasmic reticulum] + UDP [endoplasmic reticulum] + N,N'-Chitobiosyldiphosphodolichol [endoplasmic reticulum] + 0.00018519 prot_A0A1G4MAZ9 [cytoplasm] + 0.00018519 prot_A0A1G4MCX7 [cytoplasm] → UDP-N-acetyl-alpha-D-glucosamine [endoplasmic reticulum] + N-Acetyl-D-glucosaminyldiphosphodolichol [endoplasmic reticulum] | several | - | A0A1G4MCX7_LACFM and A0A1G4MAZ9_LACFM | -
r_4339: UDP-N-acetylglucosamine transporter YEA4 | UDP-N-acetyl-alpha-D-glucosamine [endoplasmic reticulum] → UDP-N-acetyl-alpha-D-glucosamine [Golgi] | several | - | A0A1G4MHY3_LACFM | -
r_4339_REV: UDP-N-acetylglucosamine transporter YEA4 (reversible) | UDP-N-acetyl-alpha-D-glucosamine [Golgi] → UDP-N-acetyl-alpha-D-glucosamine [endoplasmic reticulum] | several | - | A0A1G4MHY3_LACFM | -
r_4234No1: Phosphatidylinositol N-acetylglucosaminyltransferase subunit GPI19 (GPI-GlcNAc transferase complex subunit GPI19) (GPI-GnT subunit GPI19) (EC 2.4.1.198) (No1) | UDP-N-acetyl-alpha-D-glucosamine [endoplasmic reticulum] + 1-phosphatidyl-1D-myo-inositol [endoplasmic reticulum] + 5.848e-07 prot_A0A1G4MA89 [cytoplasm] + 5.848e-07 prot_A0A1G4MDL6 [cytoplasm] + 5.848e-07 prot_A0A1G4MGE2 [cytoplasm] + 5.848e-07 prot_A0A1G4MHI8 [cytoplasm] + 5.848e-07 prot_A0A1G4MID7 [cytoplasm] → H+ [endoplasmic reticulum] + UDP [endoplasmic reticulum] + G00143 [endoplasmic reticulum] | several | - | A0A1G4MGE2_LACFM and A0A1G4MA89_LACFM and A0A1G4MDL6_LACFM and A0A1G4MID7_LACFM and A0A1G4MHI8_LACFM | -
r_4234_REVNo1: Phosphatidylinositol N-acetylglucosaminyltransferase subunit GPI19 (GPI-GlcNAc transferase complex subunit GPI19) (GPI-GnT subunit GPI19) (EC 2.4.1.198) (reversible) (No1) | H+ [endoplasmic reticulum] + UDP [endoplasmic reticulum] + G00143 [endoplasmic reticulum] + 0.00018519 prot_A0A1G4MA89 [cytoplasm] + 0.00018519 prot_A0A1G4MDL6 [cytoplasm] + 0.00018519 prot_A0A1G4MGE2 [cytoplasm] + 0.00018519 prot_A0A1G4MHI8 [cytoplasm] + 0.00018519 prot_A0A1G4MID7 [cytoplasm] → UDP-N-acetyl-alpha-D-glucosamine [endoplasmic reticulum] + 1-phosphatidyl-1D-myo-inositol [endoplasmic reticulum] | several | - | A0A1G4MGE2_LACFM and A0A1G4MA89_LACFM and A0A1G4MDL6_LACFM and A0A1G4MID7_LACFM and A0A1G4MHI8_LACFM | -
r_4628_REV: UDP-N-acetyl-alpha-D-glucosamine transport (reversible) | UDP-N-acetyl-alpha-D-glucosamine [Golgi] → UDP-N-acetyl-alpha-D-glucosamine [cytoplasm] | several | - | - | -
r_4628: UDP-N-acetyl-alpha-D-glucosamine transport | UDP-N-acetyl-alpha-D-glucosamine [cytoplasm] → UDP-N-acetyl-alpha-D-glucosamine [Golgi] | several | - | - | -
r_4616_REV: UMP transport (reversible) | UMP [endoplasmic reticulum] → UMP [cytoplasm] | several | - | - | -
r_4454_REV: UMP transport (reversible) | UMP [cytoplasm] → UMP [extracellular] | several | - | - | -
r_4454: UMP transport | UMP [extracellular] → UMP [cytoplasm] | several | - | - | -
r_4328: UDPglucose:dolichyl-phosphate beta-D-glucosyltransferase | dolichyl phosphate + UDP-D-glucose → UDP + Dolichyl beta-D-glucosyl phosphate | endoplasmic reticulum | 2.4.1.117 | A0A1G4M9B6_LACFM | -
r_4320: dolichyl beta-D-glucosyl phosphate:D-Man-alpha-(1->2)-D-Man-alpha-(1->2)-D-Man-alpha-(1->3)-[D-Man-alpha-(1->2)-D-Man-alpha-(1->3)-[D-Man-alpha-(1->2)-D-Man-alpha-(1->6)]-D-Man-alpha-(1->6)]-D-Man-beta-(1->4)-D-GlcNAc-beta-(1->4)-D-GlcNAc-diphosphodolichol alpha-1,3-glucosyltransferase | Dolichyl beta-D-glucosyl phosphate + G00007 → dolichyl phosphate + H+ + G10598 | endoplasmic reticulum | 2.4.1.267 | A0A1G4MCA1_LACFM | -
r_1748_REV: dolichol phosphate transport (reversible) | dolichyl phosphate [endoplasmic reticulum] → dolichyl phosphate [cytoplasm] | several | - | - | -
r_1748: dolichol phosphate transport | dolichyl phosphate [cytoplasm] → dolichyl phosphate [endoplasmic reticulum] | several | - | - | -
r_4250_REV: Dolichyl-diphosphate phosphohydrolase (reversible) | dolichyl phosphate + phosphate → H2O + Dolichyl diphosphate | endoplasmic reticulum | 3.6.1.43 | A0A1G4M8L8_LACFM | -
r_4250: Dolichyl-diphosphate phosphohydrolase | H2O + Dolichyl diphosphate → dolichyl phosphate + phosphate | endoplasmic reticulum | 3.6.1.43 | A0A1G4M8L8_LACFM | -
r_4320_REV: dolichyl beta-D-glucosyl phosphate:D-Man-alpha-(1->2)-D-Man-alpha-(1->2)-D-Man-alpha-(1->3)-[D-Man-alpha-(1->2)-D-Man-alpha-(1->3)-[D-Man-alpha-(1->2)-D-Man-alpha-(1->6)]-D-Man-alpha-(1->6)]-D-Man-beta-(1->4)-D-GlcNAc-beta-(1->4)-D-GlcNAc-diphosphodolichol alpha-1,3-glucosyltransferase (reversible) | dolichyl phosphate + H+ + G10598 → Dolichyl beta-D-glucosyl phosphate + G00007 | endoplasmic reticulum | 2.4.1.267 | A0A1G4MCA1_LACFM | -
r_4328_REV: UDPglucose:dolichyl-phosphate beta-D-glucosyltransferase (reversible) | UDP + Dolichyl beta-D-glucosyl phosphate → dolichyl phosphate + UDP-D-glucose | endoplasmic reticulum | 2.4.1.117 | A0A1G4M9B6_LACFM | -
r_4253_REVNo1: dolichyl beta-D-glucosyl phosphate:D-Glc-alpha-(1->3)-D-Glc-alpha-(1->3)-D-Man-alpha-(1->2)-D-Man-alpha-(1->2)-D-Man-alpha-(1->3)-[D-Man-alpha-(1->2)-D-Man-alpha-(1->3)-[D-Man-alpha-(1->2)-D-Man-alpha-(1->6)]-D-Man-alpha-(1->6)]-D-Man-beta-(1->4)-D-GlcNAc-beta-(1->4)-D-GlcNAc-diphosphodolichol alpha-1,2-glucosyltransferase (reversible) (No1) | dolichyl phosphate [endoplasmic reticulum] + H+ [endoplasmic reticulum] + G00008 [endoplasmic reticulum] + 5.848e-07 prot_A0A1G4MAA9 [cytoplasm] → Dolichyl beta-D-glucosyl phosphate [endoplasmic reticulum] + G10599 [endoplasmic reticulum] | several | - | A0A1G4MAA9_LACFM | -
r_4253No1: dolichyl beta-D-glucosyl phosphate:D-Glc-alpha-(1->3)-D-Glc-alpha-(1->3)-D-Man-alpha-(1->2)-D-Man-alpha-(1->2)-D-Man-alpha-(1->3)-[D-Man-alpha-(1->2)-D-Man-alpha-(1->3)-[D-Man-alpha-(1->2)-D-Man-alpha-(1->6)]-D-Man-alpha-(1->6)]-D-Man-beta-(1->4)-D-GlcNAc-beta-(1->4)-D-GlcNAc-diphosphodolichol alpha-1,2-glucosyltransferase (No1) | Dolichyl beta-D-glucosyl phosphate [endoplasmic reticulum] + G10599 [endoplasmic reticulum] + 5.848e-07 prot_A0A1G4MAA9 [cytoplasm] → dolichyl phosphate [endoplasmic reticulum] + H+ [endoplasmic reticulum] + G00008 [endoplasmic reticulum] | several | - | A0A1G4MAA9_LACFM | -
r_4313_REVNo1: Alpha-1,2-mannosyltransferase ALG9 (EC 2.4.1.259) (EC 2.4.1.261) (Asparagine-linked glycosylation protein 9) (Dol-P-Man:Man(6)GlcNAc(2)-PP-Dol alpha-1,2-mannosyltransferase) (Dol-P-Man:Man(8)GlcNAc(2)-PP-Dol alpha-1,2-mannosyltransferase) (reversible) (No1) | dolichyl phosphate [endoplasmic reticulum] + H+ [endoplasmic reticulum] + G10596 [endoplasmic reticulum] + 5.848e-07 prot_A0A1G4MJ97 [cytoplasm] → dolichyl D-mannosyl phosphate [endoplasmic reticulum] + G10595 [endoplasmic reticulum] | several | - | A0A1G4MJ97_LACFM | -
r_4313No1: Alpha-1,2-mannosyltransferase ALG9 (EC 2.4.1.259) (EC 2.4.1.261) (Asparagine-linked glycosylation protein 9) (Dol-P-Man:Man(6)GlcNAc(2)-PP-Dol alpha-1,2-mannosyltransferase) (Dol-P-Man:Man(8)GlcNAc(2)-PP-Dol alpha-1,2-mannosyltransferase) (No1) | dolichyl D-mannosyl phosphate [endoplasmic reticulum] + G10595 [endoplasmic reticulum] + 5.848e-07 prot_A0A1G4MJ97 [cytoplasm] → dolichyl phosphate [endoplasmic reticulum] + H+ [endoplasmic reticulum] + G10596 [endoplasmic reticulum] | several | - | A0A1G4MJ97_LACFM | -
r_4314_REVNo1: Alpha-1,2-mannosyltransferase ALG9 (EC 2.4.1.259) (EC 2.4.1.261) (Asparagine-linked glycosylation protein 9) (Dol-P-Man:Man(6)GlcNAc(2)-PP-Dol alpha-1,2-mannosyltransferase) (Dol-P-Man:Man(8)GlcNAc(2)-PP-Dol alpha-1,2-mannosyltransferase) (reversible) (No1) | dolichyl phosphate [endoplasmic reticulum] + G00007 [endoplasmic reticulum] + 5.848e-07 prot_A0A1G4MJ97 [cytoplasm] → dolichyl D-mannosyl phosphate [endoplasmic reticulum] + G10597 [endoplasmic reticulum] | several | - | A0A1G4MJ97_LACFM | -
r_4314No1: Alpha-1,2-mannosyltransferase ALG9 (EC 2.4.1.259) (EC 2.4.1.261) (Asparagine-linked glycosylation protein 9) (Dol-P-Man:Man(6)GlcNAc(2)-PP-Dol alpha-1,2-mannosyltransferase) (Dol-P-Man:Man(8)GlcNAc(2)-PP-Dol alpha-1,2-mannosyltransferase) (No1) | dolichyl D-mannosyl phosphate [endoplasmic reticulum] + G10597 [endoplasmic reticulum] + 5.848e-07 prot_A0A1G4MJ97 [cytoplasm] → dolichyl phosphate [endoplasmic reticulum] + G00007 [endoplasmic reticulum] | several | - | A0A1G4MJ97_LACFM | -
r_4316_REVNo1: Dol-P-Man:Man(7)GlcNAc(2)-PP-Dol alpha-1,6-mannosyltransferase (EC 2.4.1.260) (Asparagine-linked glycosylation protein 12) (Dolichyl-P-Man:Man(7)GlcNAc(2)-PP-dolichyl-alpha-1,6-mannosyltransferase) (Extracellular mutant protein 39) (Mannosyltransferase ALG12) (reversible) (No1) | dolichyl phosphate [endoplasmic reticulum] + G10597 [endoplasmic reticulum] + 5.848e-07 prot_A0A1G4M8W5 [cytoplasm] → dolichyl D-mannosyl phosphate [endoplasmic reticulum] + G10596 [endoplasmic reticulum] | several | - | A0A1G4M8W5_LACFM | -
r_4316No1: Dol-P-Man:Man(7)GlcNAc(2)-PP-Dol alpha-1,6-mannosyltransferase (EC 2.4.1.260) (Asparagine-linked glycosylation protein 12) (Dolichyl-P-Man:Man(7)GlcNAc(2)-PP-dolichyl-alpha-1,6-mannosyltransferase) (Extracellular mutant protein 39) (Mannosyltransferase ALG12) (No1) | dolichyl D-mannosyl phosphate [endoplasmic reticulum] + G10596 [endoplasmic reticulum] + 5.848e-07 prot_A0A1G4M8W5 [cytoplasm] → dolichyl phosphate [endoplasmic reticulum] + G10597 [endoplasmic reticulum] | several | - | A0A1G4M8W5_LACFM | -
r_4321_REVNo1: dolichyl beta-D-glucosyl phosphate:D-Glc-alpha-(1->3)-D-Man-alpha-(1->2)-D-Man-alpha-(1->2)-D-Man-alpha-(1->3)-[D-Man-alpha-(1->2)-D-Man-alpha-(1->3)-[D-Man-alpha-(1->2)-D-Man-alpha-(1->6)]-D-Man-alpha-(1->6)]-D-Man-beta-(1->4)-D-GlcNAc-beta-(1->4)-D-GlcNAc-diphosphodolichol alpha-1,3-glucosyltransferase (reversible) (No1) | dolichyl phosphate [endoplasmic reticulum] + H+ [endoplasmic reticulum] + G10599 [endoplasmic reticulum] + 5.848e-07 prot_A0A1G4ME88 [cytoplasm] → Dolichyl beta-D-glucosyl phosphate [endoplasmic reticulum] + G10598 [endoplasmic reticulum] | several | - | A0A1G4ME88_LACFM | -
r_4321No1: dolichyl beta-D-glucosyl phosphate:D-Glc-alpha-(1->3)-D-Man-alpha-(1->2)-D-Man-alpha-(1->2)-D-Man-alpha-(1->3)-[D-Man-alpha-(1->2)-D-Man-alpha-(1->3)-[D-Man-alpha-(1->2)-D-Man-alpha-(1->6)]-D-Man-alpha-(1->6)]-D-Man-beta-(1->4)-D-GlcNAc-beta-(1->4)-D-GlcNAc-diphosphodolichol alpha-1,3-glucosyltransferase (No1) | Dolichyl beta-D-glucosyl phosphate [endoplasmic reticulum] + G10598 [endoplasmic reticulum] + 5.848e-07 prot_A0A1G4ME88 [cytoplasm] → dolichyl phosphate [endoplasmic reticulum] + H+ [endoplasmic reticulum] + G10599 [endoplasmic reticulum] | several | - | A0A1G4ME88_LACFM | -
r_4322_REVNo1: GPI mannosyltransferase 4 (EC 2.4.1.-) (GPI mannosyltransferase IV) (GPI-MT-IV) (reversible) (No1) | dolichyl phosphate [endoplasmic reticulum] + H+ [endoplasmic reticulum] + G00140 [endoplasmic reticulum] + 5.848e-07 prot_A0A1G4MGC9 [cytoplasm] → dolichyl D-mannosyl phosphate [endoplasmic reticulum] + G00149 [endoplasmic reticulum] | several | - | A0A1G4MGC9_LACFM | -
r_4322No1: GPI mannosyltransferase 4 (EC 2.4.1.-) (GPI mannosyltransferase IV) (GPI-MT-IV) (No1) | dolichyl D-mannosyl phosphate [endoplasmic reticulum] + G00149 [endoplasmic reticulum] + 5.848e-07 prot_A0A1G4MGC9 [cytoplasm] → dolichyl phosphate [endoplasmic reticulum] + H+ [endoplasmic reticulum] + G00140 [endoplasmic reticulum] | several | - | A0A1G4MGC9_LACFM | -
r_4240: Dolichyl-diphosphooligosaccharide--protein glycosyltransferase subunit STT3 (Oligosaccharyl transferase subunit STT3) (EC 2.4.99.18) | Protein asparagine + G00008 → H+ + Dolichyl diphosphate + G00009 | endoplasmic reticulum | 2.4.99.18 | A0A1G4MB49_LACFM | -
r_4240_REV: Dolichyl-diphosphooligosaccharide--protein glycosyltransferase subunit STT3 (Oligosaccharyl transferase subunit STT3) (EC 2.4.99.18) (reversible) | H+ + Dolichyl diphosphate + G00009 → Protein asparagine + G00008 | endoplasmic reticulum | 2.4.99.18 | A0A1G4MB49_LACFM | -
r_4241: Mannosyl-oligosaccharide glucosidase (EC 3.2.1.106) (Processing A-glucosidase I) (Glucosidase I) | H2O + G00009 → G00171 + D-glucose | endoplasmic reticulum | 3.2.1.106 | A0A1G4MBF0_LACFM | -
r_4165: Glucosidase 2 subunit alpha (EC 3.2.1.84) (Alpha-glucosidase II subunit alpha) (Glucosidase II subunit alpha) (Reversal of TOR2 lethality protein 2) | H2O + G00171 → D-glucose + G00010 | endoplasmic reticulum | 3.2.1.84 | A0A1G4M9M7_LACFM | -
r_4165_REV: Glucosidase 2 subunit alpha (EC 3.2.1.84) (Alpha-glucosidase II subunit alpha) (Glucosidase II subunit alpha) (Reversal of TOR2 lethality protein 2) (reversible) | D-glucose + G00010 → H2O + G00171 | endoplasmic reticulum | 3.2.1.84 | A0A1G4M9M7_LACFM | -
r_4241_REV: Mannosyl-oligosaccharide glucosidase (EC 3.2.1.106) (Processing A-glucosidase I) (Glucosidase I) (reversible) | G00171 + D-glucose → H2O + G00009 | endoplasmic reticulum | 3.2.1.106 | A0A1G4MBF0_LACFM | -
r_4166_REV: Glucosidase 2 subunit alpha (EC 3.2.1.84) (Alpha-glucosidase II subunit alpha) (Glucosidase II subunit alpha) (Reversal of TOR2 lethality protein 2) (reversible) | D-glucose + G00011 → H2O + G00010 | endoplasmic reticulum | 3.2.1.84 | A0A1G4M9M7_LACFM | -
r_4166: Glucosidase 2 subunit alpha (EC 3.2.1.84) (Alpha-glucosidase II subunit alpha) (Glucosidase II subunit alpha) (Reversal of TOR2 lethality protein 2) | H2O + G00010 → D-glucose + G00011 | endoplasmic reticulum | 3.2.1.84 | A0A1G4M9M7_LACFM | -
arm_r_4271: Endoplasmic reticulum mannosyl-oligosaccharide 1,2-alpha-mannosidase (EC 3.2.1.113) (ER alpha-1,2-mannosidase) (Man(9)-alpha-mannosidase) (arm) | 4 H2O + G00011 → pmet_r_4271 | endoplasmic reticulum | - | A0A1G4M6B6_LACFM or A0A1G4M8D8_LACFM | -
r_4271No1: Endoplasmic reticulum mannosyl-oligosaccharide 1,2-alpha-mannosidase (EC 3.2.1.113) (ER alpha-1,2-mannosidase) (Man(9)-alpha-mannosidase) (No1) | pmet_r_4271 [endoplasmic reticulum] + 1.0288e-10 prot_A0A1G4M6B6 [cytoplasm] → G00012 [endoplasmic reticulum] + 4 D-mannose [endoplasmic reticulum] | several | - | A0A1G4M6B6_LACFM | -
arm_r_4271_REV: Endoplasmic reticulum mannosyl-oligosaccharide 1,2-alpha-mannosidase (EC 3.2.1.113) (ER alpha-1,2-mannosidase) (Man(9)-alpha-mannosidase) (reversible) (arm) | G00012 + 4 D-mannose → pmet_r_4271_REV | endoplasmic reticulum | - | A0A1G4M6B6_LACFM or A0A1G4M8D8_LACFM | -
r_4271_REVNo1: Endoplasmic reticulum mannosyl-oligosaccharide 1,2-alpha-mannosidase (EC 3.2.1.113) (ER alpha-1,2-mannosidase) (Man(9)-alpha-mannosidase) (reversible) (No1) | 1.0288e-10 prot_A0A1G4M6B6 [cytoplasm] + pmet_r_4271_REV [endoplasmic reticulum] → 4 H2O [endoplasmic reticulum] + G00011 [endoplasmic reticulum] | several | - | A0A1G4M6B6_LACFM | -
arm_r_4272: alpha 1,2-mannosyloligosaccharide alpha-D-mannohydrolase (arm) | H2O + G00011 → pmet_r_4272 | endoplasmic reticulum | - | A0A1G4M6B6_LACFM or A0A1G4M8D8_LACFM | -
r_4272No1: alpha 1,2-mannosyloligosaccharide alpha-D-mannohydrolase (No1) | 1.0288e-10 prot_A0A1G4M6B6 [cytoplasm] + pmet_r_4272 [endoplasmic reticulum] → G10694 [endoplasmic reticulum] + D-mannose [endoplasmic reticulum] | several | - | A0A1G4M6B6_LACFM | -
r_4242: Initiation-specific alpha-1,6-mannosyltransferase (EC 2.4.1.232) (Outer chain elongation protein 1) | GDP-alpha-D-mannose + G10694 → H+ + GDP + G01813 | endoplasmic reticulum | 2.4.1.232 | A0A1G4MKP1_LACFM | -
r_4242_REV: Initiation-specific alpha-1,6-mannosyltransferase (EC 2.4.1.232) (Outer chain elongation protein 1) (reversible) | H+ + GDP + G01813 → GDP-alpha-D-mannose + G10694 | endoplasmic reticulum | 2.4.1.232 | A0A1G4MKP1_LACFM | -
r_4243: Alpha-1,3/1,6-mannosyltransferase ALG2 (EC 2.4.1.132) (EC 2.4.1.257) (Asparagine-linked glycosylation protein 2) (GDP-Man:Man(1)GlcNAc(2)-PP-Dol alpha-1,3-mannosyltransferase) (GDP-Man:Man(1)GlcNAc(2)-PP-dolichol mannosyltransferase) (GDP-Man:Man(2)GlcNAc(2)-PP-Dol alpha-1,6-mannosyltransferase) | GDP-alpha-D-mannose + G00003 → H+ + GDP + G00004 | endoplasmic reticulum | 2.4.1.132, 2.4.1.257 | A0A1G4M9B3_LACFM | -
r_4244: GDP-D-mannose:D-Man-alpha-(1->3)-D-Man-beta-(1->4)-D-GlcNAc-beta-(1->4)-D-GlcNAc-diphosphodolichol alpha-6-mannosyltransferase | GDP-alpha-D-mannose + G00004 → H+ + GDP + G00005 | endoplasmic reticulum | 2.4.1.132, 2.4.1.257 | A0A1G4M9B3_LACFM | -
r_4310: GDP-mannose:glycolipid 1,2-alpha-D-mannosyltransferase | 2 GDP-alpha-D-mannose + G00005 → 2 H+ + 2 GDP + G10526 | endoplasmic reticulum | 2.4.1.131 | A0A1G4MDL4_LACFM | -
r_4311: GDP-mannose:glycolipid 1,2-alpha-D-mannosyltransferase | 2 GDP-alpha-D-mannose + G10526 → 2 H+ + 2 GDP + G00006 | endoplasmic reticulum | 2.4.1.131 | A0A1G4MDL4_LACFM | -
r_4311_REV: GDP-mannose:glycolipid 1,2-alpha-D-mannosyltransferase (reversible) | 2 H+ + 2 GDP + G00006 → 2 GDP-alpha-D-mannose + G10526 | endoplasmic reticulum | 2.4.1.131 | A0A1G4MDL4_LACFM | -
r_4310_REV: GDP-mannose:glycolipid 1,2-alpha-D-mannosyltransferase (reversible) | 2 H+ + 2 GDP + G10526 → 2 GDP-alpha-D-mannose + G00005 | endoplasmic reticulum | 2.4.1.131 | A0A1G4MDL4_LACFM | -
r_4244_REV: GDP-D-mannose:D-Man-alpha-(1->3)-D-Man-beta-(1->4)-D-GlcNAc-beta-(1->4)-D-GlcNAc-diphosphodolichol alpha-6-mannosyltransferase (reversible) | H+ + GDP + G00005 → GDP-alpha-D-mannose + G00004 | endoplasmic reticulum | 2.4.1.132, 2.4.1.257 | A0A1G4M9B3_LACFM | -
r_4243_REV: Alpha-1,3/1,6-mannosyltransferase ALG2 (EC 2.4.1.132) (EC 2.4.1.257) (Asparagine-linked glycosylation protein 2) (GDP-Man:Man(1)GlcNAc(2)-PP-Dol alpha-1,3-mannosyltransferase) (GDP-Man:Man(1)GlcNAc(2)-PP-dolichol mannosyltransferase) (GDP-Man:Man(2)GlcNAc(2)-PP-Dol alpha-1,6-mannosyltransferase) (reversible) | H+ + GDP + G00004 → GDP-alpha-D-mannose + G00003 | endoplasmic reticulum | 2.4.1.132, 2.4.1.257 | A0A1G4M9B3_LACFM | -
arm_r_4272_REV: alpha 1,2-mannosyloligosaccharide alpha-D-mannohydrolase (reversible) (arm) | G10694 + D-mannose → pmet_r_4272_REV | endoplasmic reticulum | - | A0A1G4M6B6_LACFM or A0A1G4M8D8_LACFM | -
r_4272_REVNo1: alpha 1,2-mannosyloligosaccharide alpha-D-mannohydrolase (reversible) (No1) | 1.0288e-10 prot_A0A1G4M6B6 [cytoplasm] + pmet_r_4272_REV [endoplasmic reticulum] → H2O [endoplasmic reticulum] + G00011 [endoplasmic reticulum] | several | - | A0A1G4M6B6_LACFM | -
r_4272_REVNo2: alpha 1,2-mannosyloligosaccharide alpha-D-mannohydrolase (reversible) (No2) | 1.0288e-10 prot_A0A1G4M8D8 [cytoplasm] + pmet_r_4272_REV [endoplasmic reticulum] → H2O [endoplasmic reticulum] + G00011 [endoplasmic reticulum] | several | - | A0A1G4M8D8_LACFM | -
r_4272No2: alpha 1,2-mannosyloligosaccharide alpha-D-mannohydrolase (No2) | 1.0288e-10 prot_A0A1G4M8D8 [cytoplasm] + pmet_r_4272 [endoplasmic reticulum] → G10694 [endoplasmic reticulum] + D-mannose [endoplasmic reticulum] | several | - | A0A1G4M8D8_LACFM | -
r_4271_REVNo2: Endoplasmic reticulum mannosyl-oligosaccharide 1,2-alpha-mannosidase (EC 3.2.1.113) (ER alpha-1,2-mannosidase) (Man(9)-alpha-mannosidase) (reversible) (No2) | 1.0288e-10 prot_A0A1G4M8D8 [cytoplasm] + pmet_r_4271_REV [endoplasmic reticulum] → 4 H2O [endoplasmic reticulum] + G00011 [endoplasmic reticulum] | several | - | A0A1G4M8D8_LACFM | -
r_4271No2: Endoplasmic reticulum mannosyl-oligosaccharide 1,2-alpha-mannosidase (EC 3.2.1.113) (ER alpha-1,2-mannosidase) (Man(9)-alpha-mannosidase) (No2) | pmet_r_4271 [endoplasmic reticulum] + 1.0288e-10 prot_A0A1G4M8D8 [cytoplasm] → G00012 [endoplasmic reticulum] + 4 D-mannose [endoplasmic reticulum] | several | - | A0A1G4M8D8_LACFM | -
r_4627_REV: UDP-D-glucose transport (reversible) | UDP-D-glucose [endoplasmic reticulum] → UDP-D-glucose [cytoplasm] | several | - | - | -
r_0006: 1,6-beta-glucan synthase | UDP-D-glucose [cytoplasm] → (1->6)-beta-D-glucan [cell envelope] + H+ [cytoplasm] + UDP [cytoplasm] | several | - | A0A1G4MG95_LACFM | -
r_4048: carbohydrate pseudoreaction | 0.748515 (1->3)-beta-D-glucan [cell envelope] + 0.250092 (1->6)-beta-D-glucan [cell envelope] + 0.361415 glycogen [cytoplasm] + 0.71094 mannan [cytoplasm] + 0.138276 trehalose [cytoplasm] → carbohydrate [cytoplasm] | several | - | - | -
r_4627: UDP-D-glucose transport | UDP-D-glucose [cytoplasm] → UDP-D-glucose [endoplasmic reticulum] | several | - | - | -
r_1068No1: UDP-glucose:ergosterol glucosyltransferase (No1) | ergosterol + UDP-D-glucose + 5.848e-07 prot_A0A1G4MGQ9 → ergosterol 3-beta-D-glucoside + H+ + UDP | cytoplasm | - | A0A1G4MGQ9_LACFM | -
r_0361: dolichyl-phosphate D-mannosyltransferase | dolichyl phosphate [cytoplasm] + GDP-alpha-D-mannose [cytoplasm] → dolichyl D-mannosyl phosphate [endoplasmic reticulum] + GDP [cytoplasm] | several | 2.4.1.83 | - | -
r_0810: nucleoside-diphosphatase (GDP), Golgi | GDP + H2O → GMP + H+ + phosphate | Golgi | 3.6.1.42 | A0A1G4M8N8_LACFM | -
r_1165: GDP-mannose antiport | GDP-alpha-D-mannose [cytoplasm] + GMP [Golgi] → GDP-alpha-D-mannose [Golgi] + GMP [cytoplasm] | several | - | A0A1G4MG73_LACFM | -
r_0747: MIPC synthase | GDP-alpha-D-mannose + inositol-P-ceramide A (C24) → GDP + mannosylinositol phosphorylceramide A (C24) | Golgi | 2.-.-.-, 2.4.-.- | A0A1G4MCF9_LACFM and A0A1G4MI43_LACFM | -
r_3348: inositolphosphotransferase (PI (1-16:0, 2-16:1) MIPC-A (C24)) | mannosylinositol phosphorylceramide A (C24) [Golgi] + 1-phosphatidyl-1D-myo-inositol (1-16:0, 2-16:1) [Golgi membrane] → inositol phosphomannosylinositol phosphoceramide A (C24) [Golgi] + diglyceride (1-16:0, 2-16:1) [Golgi membrane] | several | 2.-.-.- | Lachancea_fermentati@Seq_2241 | -
r_1479: inositol phosphomannosylinositol phosphoceramide A (C24) [Golgi] SLIME rxn | inositol phosphomannosylinositol phosphoceramide A (C24) [Golgi] → 1.29853 inositol phosphomannosylinositol phosphoceramide backbone [Golgi] + 0.284483 C18:0 chain [cytoplasm] + 0.368644 C24:0 chain [cytoplasm] | several | - | - | -
r_4052: inositol phosphomannosylinositol phosphoceramide transport | inositol phosphomannosylinositol phosphoceramide backbone [Golgi] → inositol phosphomannosylinositol phosphoceramide backbone [cytoplasm] | several | - | - | -
r_4065: lipid chain pseudoreaction | 0.00808584 C16:0 chain + 0.0237302 C16:1 chain + 0.00226632 C18:0 chain + 0.00870664 C18:1 chain → lipid chain | cytoplasm | - | - | -
r_2108: lipid pseudoreaction - merge | lipid backbone + lipid chain → lipid | cytoplasm | - | - | -
r_1920: M(IP)2C transport | inositol phosphomannosylinositol phosphoceramide A (C24) [Golgi] → inositol phosphomannosylinositol phosphoceramide A (C24) [endoplasmic reticulum] | several | - | - | -
r_1920_REV: M(IP)2C transport (reversible) | inositol phosphomannosylinositol phosphoceramide A (C24) [endoplasmic reticulum] → inositol phosphomannosylinositol phosphoceramide A (C24) [Golgi] | several | - | - | -
r_3789_REV: diglyceride (1-16:0, 2-16:1) transport, ER membrane-Golgi membrane (reversible) | diglyceride (1-16:0, 2-16:1) [Golgi membrane] → diglyceride (1-16:0, 2-16:1) [endoplasmic reticulum membrane] | several | - | - | -
r_3789: diglyceride (1-16:0, 2-16:1) transport, ER membrane-Golgi membrane | diglyceride (1-16:0, 2-16:1) [endoplasmic reticulum membrane] → diglyceride (1-16:0, 2-16:1) [Golgi membrane] | several | - | - | -
r_4088: diglyceride (1-16:0, 2-16:1) [endoplasmic reticulum membrane] SLIME rxn | diglyceride (1-16:0, 2-16:1) [endoplasmic reticulum membrane] → 0.568922 diglyceride backbone [endoplasmic reticulum membrane] + 0.256429 C16:0 chain [cytoplasm] + 0.254413 C16:1 chain [cytoplasm] | several | - | - | -
r_4058: diglyceride transport | diglyceride backbone [endoplasmic reticulum membrane] → diglyceride backbone [cytoplasm] | several | - | - | -
r_3554_REV: diglyceride (1-16:0, 2-16:1) transport, cytoplasm-ER membrane (reversible) | diglyceride (1-16:0, 2-16:1) [endoplasmic reticulum membrane] → diglyceride (1-16:0, 2-16:1) [cytoplasm] | several | - | - | -
r_3554: diglyceride (1-16:0, 2-16:1) transport, cytoplasm-ER membrane | diglyceride (1-16:0, 2-16:1) [cytoplasm] → diglyceride (1-16:0, 2-16:1) [endoplasmic reticulum membrane] | several | - | - | -
r_3588: diglyceride (1-16:0, 2-16:1) transport, cytoplasm-lipid particle | diglyceride (1-16:0, 2-16:1) [cytoplasm] → diglyceride (1-16:0, 2-16:1) [lipid particle] | several | - | - | -
r_3588_REV: diglyceride (1-16:0, 2-16:1) transport, cytoplasm-lipid particle (reversible) | diglyceride (1-16:0, 2-16:1) [lipid particle] → diglyceride (1-16:0, 2-16:1) [cytoplasm] | several | - | - | -
r_3640_REV: diglyceride (1-16:0, 2-16:1) transport, nucleus-cytoplasm (reversible) | diglyceride (1-16:0, 2-16:1) [cytoplasm] → diglyceride (1-16:0, 2-16:1) [nucleus] | several | - | - | -
r_3640: diglyceride (1-16:0, 2-16:1) transport, nucleus-cytoplasm | diglyceride (1-16:0, 2-16:1) [nucleus] → diglyceride (1-16:0, 2-16:1) [cytoplasm] | several | - | - | -
r_3672_REV: diglyceride (1-16:0, 2-16:1) transport, mitochondrial membrane-cytoplasm (reversible) | diglyceride (1-16:0, 2-16:1) [cytoplasm] → diglyceride (1-16:0, 2-16:1) [mitochondrial membrane] | several | - | - | -
r_3672: diglyceride (1-16:0, 2-16:1) transport, mitochondrial membrane-cytoplasm | diglyceride (1-16:0, 2-16:1) [mitochondrial membrane] → diglyceride (1-16:0, 2-16:1) [cytoplasm] | several | - | - | -
r_3349: inositolphosphotransferase (PI (1-16:1, 2-16:1) MIPC-A (C24)) | mannosylinositol phosphorylceramide A (C24) [Golgi] + 1-phosphatidyl-1D-myo-inositol (1-16:1, 2-16:1) [Golgi membrane] → inositol phosphomannosylinositol phosphoceramide A (C24) [Golgi] + diglyceride (1-16:1, 2-16:1) [Golgi membrane] | several | 2.-.-.- | Lachancea_fermentati@Seq_2241 | -
r_3790_REV: diglyceride (1-16:1, 2-16:1) transport, ER membrane-Golgi membrane (reversible) | diglyceride (1-16:1, 2-16:1) [Golgi membrane] → diglyceride (1-16:1, 2-16:1) [endoplasmic reticulum membrane] | several | - | - | -
r_3790: diglyceride (1-16:1, 2-16:1) transport, ER membrane-Golgi membrane | diglyceride (1-16:1, 2-16:1) [endoplasmic reticulum membrane] → diglyceride (1-16:1, 2-16:1) [Golgi membrane] | several | - | - | -